Pathway: Butanoate metabolism - Thermomonospora curvata
KEGG pathway tcu00650
Organism: Thermomonospora curvata (Prokaryotes > Bacteria > Actinomycetota > Thermomonospora)
Genes are placed on KEGG's reference pathway by orthology. The organism may not use every step.
Class: Metabolism > Carbohydrate metabolism

[GABA (gamma-Aminobutyrate) shunt (module M00027, partly present)]
1. L-Glutamate => 4-Aminobutanoate. Reaction R00261. No gene is listed for this step.
2. 4-Aminobutanoate <=> Succinate semialdehyde. 4-Aminobutanoate + 2-Oxoglutarate <=> Succinate semialdehyde + L-Glutamate (R01648, EC 2.6.1.19). Catalysed by 4-aminobutyrate aminotransferase: Tcur_3380.
3. Succinate semialdehyde => Succinate. Succinate semialdehyde + NAD+ + H2O <=> Succinate + NADH + H+ (R00713, EC 1.2.1.16). Catalysed by succinate-semialdehyde dehydrogenase / glutarate-semialdehyde dehydrogenase: Tcur_4249. Alternatively: Succinate semialdehyde + NADP+ + H2O <=> Succinate + NADPH + H+ (R00714, EC 1.2.1.16, 1.2.1.79). Catalysed by succinate-semialdehyde dehydrogenase / glutarate-semialdehyde dehydrogenase: Tcur_4249.

[Ketone body biosynthesis, acetyl-CoA => acetoacetate/3-hydroxybutyrate/acetone (module M00088, partly present)]
1. Acetyl-CoA <=> Acetoacetyl-CoA. 2 Acetyl-CoA <=> CoA + Acetoacetyl-CoA (R00238, EC 2.3.1.16, 2.3.1.9). Catalysed by acetyl-CoA C-acetyltransferase: Tcur_3474, Tcur_3495, Tcur_3981, Tcur_1472, Tcur_2713, Tcur_1860, Tcur_3654, Tcur_3890, Tcur_0842, Tcur_1045, Tcur_4616.
2. Acetoacetyl-CoA + Acetyl-CoA => (S)-3-Hydroxy-3-methylglutaryl-CoA. (S)-3-Hydroxy-3-methylglutaryl-CoA + CoA <=> Acetyl-CoA + H2O + Acetoacetyl-CoA (R01978, EC 2.3.3.10). Catalysed by hydroxymethylglutaryl-CoA synthase: Tcur_2714.
3. (S)-3-Hydroxy-3-methylglutaryl-CoA => Acetoacetate + Acetyl-CoA. (S)-3-Hydroxy-3-methylglutaryl-CoA <=> Acetyl-CoA + Acetoacetate (R01360, EC 4.1.3.4). Catalysed by hydroxymethylglutaryl-CoA lyase: Tcur_0961, Tcur_1975.
4. Acetoacetate <=> (R)-3-Hydroxybutanoate. Reaction R01361. No gene is listed for this step.
5. From the product of step 3: Acetoacetate => Acetone. Reaction R01366. No gene is listed for this step.

[Further reactions]
  Acetoacetate <=> Acetoacetyl-CoA. Succinyl-CoA + Acetoacetate <=> Succinate + Acetoacetyl-CoA (R00410, EC 2.8.3.5). Catalysed by 3-oxoacid CoA-transferase subunit A: Tcur_2343; 3-oxoacid CoA-transferase subunit B: Tcur_2344.
  Acetoacetate => Acetoacetyl-CoA. ATP + Acetoacetate + CoA <=> AMP + Diphosphate + Acetoacetyl-CoA (R01357, EC 6.2.1.16). Catalysed by acetoacetyl-CoA synthetase: Tcur_4014.
  Succinate <=> Fumarate. Quinone + Succinate <=> Hydroquinone + Fumarate (R02164, EC 1.3.5.1). Catalysed by succinate dehydrogenase flavoprotein subunit: Tcur_1116, Tcur_1122; succinate dehydrogenase iron-sulfur subunit: Tcur_1117, Tcur_1121; succinate dehydrogenase cytochrome b subunit: Tcur_1123.
  Pyruvate => (S)-2-Acetolactate. (S)-2-Acetolactate + CO2 <=> 2 Pyruvate (R00226, EC 2.2.1.6). Catalysed by acetolactate synthase I/II/III large subunit: Tcur_0107, Tcur_3554; acetolactate synthase I/III small subunit: Tcur_3553.
  Pyruvate => Acetyl-CoA. 2 Reduced ferredoxin + Acetyl-CoA + CO2 + 2 H+ <=> 2 Oxidized ferredoxin + Pyruvate + CoA (R01196, EC 1.2.7.11). Catalysed by 2-oxoglutarate/2-oxoacid ferredoxin oxidoreductase subunit alpha: Tcur_4391; 2-oxoglutarate/2-oxoacid ferredoxin oxidoreductase subunit beta: Tcur_4392.
  Butanal => Butanoyl-CoA. Butanal + CoA + NAD+ <=> Butanoyl-CoA + NADH + H+ (R01172, EC 1.2.1.10). Catalysed by acetaldehyde dehydrogenase: Tcur_0535, Tcur_3471.
  Crotonoyl-CoA <=> (S)-3-Hydroxybutanoyl-CoA. (S)-3-Hydroxybutanoyl-CoA <=> Crotonoyl-CoA + H2O (R03026, EC 4.2.1.17). Catalysed by enoyl-CoA hydratase: Tcur_2497.
  (S)-3-Hydroxybutanoyl-CoA <=> Acetoacetyl-CoA. (S)-3-Hydroxybutanoyl-CoA + NADP+ <=> Acetoacetyl-CoA + NADPH + H+ (R01976, EC 1.1.1.157). Catalysed by 3-hydroxybutyryl-CoA dehydrogenase: Tcur_3900.
  Crotonoyl-CoA => Butanoyl-CoA. Butanoyl-CoA + NADP+ <=> Crotonoyl-CoA + NADPH + H+ (R09738, EC 1.3.1.86). Catalysed by crotonyl-CoA reductase: Tcur_4755.
  (R)-3-Hydroxybutanoyl-CoA <=> Poly-beta-hydroxybutyrate. n (R)-3-Hydroxybutanoyl-CoA <=> Poly-beta-hydroxybutyrate + n CoA (R04254, EC 2.3.1.304). Catalysed by poly[(R)-3-hydroxyalkanoate] polymerase subunit PhaC: Tcur_1667.
  Vinylacetyl-CoA <=> Crotonoyl-CoA (R03031, EC 5.3.3.3). Catalysed by 4-hydroxybutyryl-CoA dehydratase / vinylacetyl-CoA-Delta-isomerase: Tcur_0955.
  4-Hydroxybutyryl-CoA <=> Crotonoyl-CoA. 4-Hydroxybutyryl-CoA <=> Crotonoyl-CoA + H2O (R10782, EC 4.2.1.120). Catalysed by 4-hydroxybutyryl-CoA dehydratase / vinylacetyl-CoA-Delta-isomerase: Tcur_0955.
